# Fructose and mannose metabolism - Styela clava (leathery sea squirt)
KEGG pathway sclv00051
Organism: Styela clava (leathery sea squirt) (Eukaryotes > Animals > other Chordates > Tunicates)
Projected from a reference pathway through KEGG orthologs, so not all of it need apply to this organism.
Class: Metabolism > Carbohydrate metabolism

## GDP-Man biosynthesis, Man => GDP-Man (module M01015, complete in this genome)
Step 1: D-Mannose => D-Mannose 6-phosphate. ATP + D-Mannose <=> ADP + D-Mannose 6-phosphate (R01326, EC 2.7.1.1). Catalysed by hexokinase: 120329043, 120334894, 120334911, 120337555, 120338920.
Step 2: D-Mannose 6-phosphate <=> D-Mannose 1-phosphate (R01818, EC 5.4.2.8). Catalysed by phosphomannomutase: 120345274.
Step 3: D-Mannose 1-phosphate => GDP-mannose. GTP + D-Mannose 1-phosphate <=> Diphosphate + GDP-mannose (R00885, EC 2.7.7.13). Catalysed by mannose-1-phosphate guanylyltransferase: 120325461, 120330302, 120337180, 120338947.

## GDP-L-Fuc biosynthesis, GDP-Man => GDP-L-Fuc (module M01016, complete in this genome)
Step 1: GDP-mannose => GDP-4-dehydro-6-deoxy-D-mannose. GDP-mannose <=> GDP-4-dehydro-6-deoxy-D-mannose + H2O (R00888, EC 4.2.1.47). Catalysed by GDPmannose 4,6-dehydratase: 120330242, 120330243.
Step 2: GDP-4-dehydro-6-deoxy-D-mannose => GDP-L-fucose. GDP-L-fucose + NADP+ <=> GDP-4-dehydro-6-deoxy-D-mannose + NADPH + H+ (R05692, EC 1.1.1.271). Catalysed by GDP-L-fucose synthase: 120329420.

## Further reactions
  D-Fructose 6-phosphate <=> D-Mannose 6-phosphate. D-Mannose 6-phosphate <=> D-Fructose 6-phosphate (R00772, EC 5.3.1.8). Catalysed by mannose-6-phosphate isomerase: 120326244.
  D-Fructose => D-Fructose 6-phosphate. ATP + D-Fructose <=> ADP + D-Fructose 6-phosphate (R00760, EC 2.7.1.1). Catalysed by hexokinase: 120329043, 120334894, 120334911, 120337555, 120338920.
  D-Fructose 6-phosphate => D-Fructose 1,6-bisphosphate. ATP + D-Fructose 6-phosphate <=> ADP + D-Fructose 1,6-bisphosphate (R00756, EC 2.7.1.11). Catalysed by 6-phosphofructokinase 1: 120338191, 120342241.
  D-Fructose 1,6-bisphosphate => D-Fructose 6-phosphate. D-Fructose 1,6-bisphosphate + H2O <=> D-Fructose 6-phosphate + Orthophosphate (R00762, EC 3.1.3.11). Catalysed by fructose-1,6-bisphosphatase I: 120345657.
  D-Fructose 1,6-bisphosphate <=> D-Glyceraldehyde 3-phosphate. D-Fructose 1,6-bisphosphate <=> Glycerone phosphate + D-Glyceraldehyde 3-phosphate (R01068, EC 4.1.2.13). Catalysed by fructose-bisphosphate aldolase, class I: 120334254.
  D-Glyceraldehyde 3-phosphate <=> Glycerone phosphate (R01015, EC 5.3.1.1). Catalysed by triosephosphate isomerase (TIM): 120331231.
  beta-D-Fructose 2,6-bisphosphate => D-Fructose 6-phosphate. beta-D-Fructose 2,6-bisphosphate + H2O <=> D-Fructose 6-phosphate + Orthophosphate (R00763, EC 3.1.3.46). Catalysed by 6-phosphofructo-2-kinase / fructose-2,6-biphosphatase 3: 120336948, 120347013; fructose-2,6-bisphosphatase: 120335688, 120341112.
  D-Fructose => D-Fructose 1-phosphate. ATP + D-Fructose <=> ADP + D-Fructose 1-phosphate (R00866, EC 2.7.1.3). Catalysed by ketohexokinase: 120329809, 120331054, 120331099.
  D-Fructose 1-phosphate <=> Glycerone phosphate + D-Glyceraldehyde (R02568, EC 4.1.2.13). Catalysed by fructose-bisphosphate aldolase, class I: 120334254.
  D-Glyceraldehyde => D-Glyceraldehyde 3-phosphate. ATP + D-Glyceraldehyde <=> ADP + D-Glyceraldehyde 3-phosphate (R01059, EC 2.7.1.28). Catalysed by triose/dihydroxyacetone kinase / FAD-AMP lyase (cyclizing): 120337236.
  beta-D-Fructose 2,6-bisphosphate => beta-D-Fructose 6-phosphate. beta-D-Fructose 2,6-bisphosphate + H2O <=> beta-D-Fructose 6-phosphate + Orthophosphate (R02731, EC 3.1.3.46). Catalysed by 6-phosphofructo-2-kinase / fructose-2,6-biphosphatase 3: 120336948, 120347013; fructose-2,6-bisphosphatase: 120335688, 120341112.
  D-Sorbitol <=> D-Fructose. D-Sorbitol + NAD+ <=> D-Fructose + NADH + H+ (R00875, EC 1.1.1.14). Catalysed by L-iditol 2-dehydrogenase: 120329640, 120329662, 120329895, 120331883.
  D-Sorbitol <=> alpha-D-Glucose. D-Sorbitol + NADP+ <=> alpha-D-Glucose + NADPH + H+ (R01787, EC 1.1.1.21). Catalysed by aldehyde reductase: 120325739, 120325976, 120325977, 120326036, 120326037, 120326057, 120326999, 120328276, 120331125, 120332453, 120338109, 120338793, 120339657, 120339723, 120340604, 120341271, 120344572.
  alpha-D-Glucose <=> D-Fructose (R00878, EC 5.3.1.5). Catalysed by xylose isomerase: 120345616.
  L-Fucose => L-Fucose 1-phosphate. ATP + L-Fucose <=> ADP + L-Fucose 1-phosphate (R03161, EC 2.7.1.52). Catalysed by fucokinase: 120338241, 120339898.
  L-Fucose 1-phosphate <=> GDP-L-fucose. GTP + L-Fucose 1-phosphate <=> Diphosphate + GDP-L-fucose (R01951, EC 2.7.7.30). Catalysed by fucose-1-phosphate guanylyltransferase: 120328011.
  L-Fucose => L-Fucono-1,5-lactone. L-Fucose + NAD+ <=> L-Fucono-1,5-lactone + NADH + H+ (R08926, EC 1.1.1.122). Catalysed by D-threo-aldose 1-dehydrogenase: 120345021, 120345076.
  L-Fuconate => 2-Dehydro-3-deoxy-L-fuconate. L-Fuconate <=> 2-Dehydro-3-deoxy-L-fuconate + H2O (R03688, EC 4.2.1.68). Catalysed by L-fuconate dehydratase: 120335246, 120335680.

## Compounds on the reference map, across all species
D-Fructose 6-phosphate; D-Fructose; GDP-mannose; Glycerone phosphate; D-Glyceraldehyde 3-phosphate; D-Mannose; (S)-Lactate; L-Sorbose; alpha-D-Glucose; D-Mannose 6-phosphate; GDP-L-fucose; D-Fructose 1,6-bisphosphate; Mannitol; (S)-Lactaldehyde; Mannan; L-Rhamnose; D-Glyceraldehyde; D-Mannose 1-phosphate; D-Mannitol 1-phosphate; beta-D-Fructose 2,6-bisphosphate; D-Sorbitol; L-Rhamnulose; GDP-D-mannuronate; L-Fucose; D-Fructose 1-phosphate; Sorbitol 6-phosphate; L-Fuculose 1-phosphate; L-Rhamnulose 1-phosphate; GDP-4-dehydro-6-deoxy-D-mannose; Fructan; D-Allose; L-Fuconate; L-Fuculose; (Alginate)n; L-Rhamnonate; L-Rhamnofuranose; 1,4-beta-D-Mannan; Sorbose 1-phosphate; D-Allose 6-phosphate; GDP-6-deoxy-D-talose; L-Fucose 1-phosphate; L-Rhamnono-1,4-lactone; GDP-6-deoxy-D-mannose; beta-D-Fructose 2-phosphate; 2-Dehydro-3-deoxy-L-fuconate; 2-Dehydro-3-deoxy-L-rhamnonate; (beta-D-Mannuronate)n; Oligouronide with 4-deoxy-alpha-L-erythro-hex-4-enopyranuronosyl group; ADP-mannose; 2-(alpha-D-Mannosyl)-3-phosphoglycerate; 2-O-(alpha-D-Mannosyl)-D-glycerate; L-Fucono-1,5-lactone; D-Allulose 6-phosphate; 2,4-Diketo-3-deoxy-L-fuconate; beta-L-Fucopyranose

## Modules complete in this genome
  GDP-L-Fuc biosynthesis, GDP-Man => GDP-L-Fuc (M01016)
  GDP-Man biosynthesis, Man => GDP-Man (M01015)
  GDP-Man biosynthesis, Fru-6P => GDP-Man (M01000)

## Related pathways
  Glycolysis / Gluconeogenesis; Galactose metabolism; Ascorbate and aldarate metabolism; N-Glycan biosynthesis; Amino sugar and nucleotide sugar metabolism; Pyruvate metabolism
